A KEGG organism pathway
Organism: Arachidicoccus terrestris (Prokaryotes > Bacteria > Bacteroidota > Arachidicoccus)
Genes are placed on KEGG's reference pathway by orthology. The organism may not use every step.

Reaction sequence 1 (genes listed for only part of it):
(1) D-Galactose <=> alpha-D-Galactose (R10619, EC 5.1.3.3). Catalysed by aldose 1-epimerase: K9M52_06315, K9M52_07730, K9M52_09215, K9M52_09700.
(2) alpha-D-Galactose => alpha-D-Galactose 1-phosphate. ATP + alpha-D-Galactose <=> ADP + alpha-D-Galactose 1-phosphate (R01092, EC 2.7.1.6). Catalysed by galactokinase: galK (K9M52_13630).
(3) alpha-D-Galactose 1-phosphate + UDP-glucose <=> UDP-alpha-D-galactose + D-Glucose 1-phosphate. Reaction R00955. No gene is listed for this step.
(4) UDP-alpha-D-galactose <=> UDP-glucose. UDP-glucose <=> UDP-alpha-D-galactose (R00291, EC 5.1.3.2). Catalysed by UDP-glucose 4-epimerase: galE (K9M52_13530).

Further reactions:
D-Tagatose 6-phosphate <=> D-Tagatose 1,6-bisphosphate. D-Tagatose 6-phosphate + ATP <=> D-Tagatose 1,6-bisphosphate + ADP (R03236, EC 2.7.1.11). Catalysed by 6-phosphofructokinase 1: pfkA (K9M52_13660).
D-Tagatose 6-phosphate <=> D-Tagatose 1,6-bisphosphate. CTP + D-Tagatose 6-phosphate <=> CDP + D-Tagatose 1,6-bisphosphate (R03237, EC 2.7.1.11). Catalysed by 6-phosphofructokinase 1: pfkA.
D-Tagatose 6-phosphate <=> D-Tagatose 1,6-bisphosphate. UTP + D-Tagatose 6-phosphate <=> UDP + D-Tagatose 1,6-bisphosphate (R03238, EC 2.7.1.11). Catalysed by 6-phosphofructokinase 1: pfkA.
D-Tagatose 6-phosphate <=> D-Tagatose 1,6-bisphosphate. ITP + D-Tagatose 6-phosphate <=> IDP + D-Tagatose 1,6-bisphosphate (R03239, EC 2.7.1.11). Catalysed by 6-phosphofructokinase 1: pfkA.
D-Galactose <=> D-Tagatose (R13545, EC 5.3.1.4). Catalysed by L-arabinose isomerase: araA (K9M52_06245).
Lactose => alpha-D-Glucose + D-Galactose. Lactose + H2O <=> alpha-D-Glucose + D-Galactose (R01678, EC 3.2.1.23). Catalysed by beta-galactosidase: K9M52_03825, K9M52_03960, K9M52_03965, K9M52_06215, K9M52_09990, K9M52_10010, K9M52_11255, K9M52_12680, K9M52_17940.
alpha-D-Glucose <=> alpha-D-Glucose 6-phosphate. ATP + alpha-D-Glucose <=> ADP + alpha-D-Glucose 6-phosphate (R01786, EC 2.7.1.2). Catalysed by glucokinase: K9M52_09165, K9M52_14140, K9M52_18300.
Galactan => D-Galactose. Galactan + H2O <=> D-Galactose + Galactan (R01105, EC 3.2.1.23). Catalysed by beta-galactosidase: K9M52_03825, K9M52_03960, K9M52_03965, K9M52_06215, K9M52_09990, K9M52_10010, K9M52_11255, K9M52_12680, K9M52_17940; beta-galactosidase: K9M52_08900, K9M52_11230.
alpha-D-Galactosyl-(1->3)-1D-myo-inositol <=> D-Galactose + myo-Inositol. alpha-D-Galactosyl-(1->3)-1D-myo-inositol + H2O <=> myo-Inositol + D-Galactose (R01194, EC 3.2.1.22). Catalysed by alpha-galactosidase: K9M52_07710, K9M52_07720, K9M52_09480, K9M52_12140, K9M52_12145.
Raffinose => Sucrose. Raffinose + H2O <=> D-Galactose + Sucrose (R01103, EC 3.2.1.22). Catalysed by alpha-galactosidase: K9M52_07710, K9M52_07720, K9M52_09480, K9M52_12140, K9M52_12145.
Sucrose => D-Glucose + D-Fructose. Sucrose + H2O <=> D-Fructose + D-Glucose (R00801, EC 3.2.1.20). Catalysed by alpha-glucosidase: K9M52_00520, K9M52_01870, K9M52_03085, K9M52_03125, K9M52_07370, K9M52_07725, K9M52_08515, K9M52_18005.
Melibiose => D-Galactose + D-Glucose. Melibiose + H2O <=> D-Galactose + D-Glucose (R01101, EC 3.2.1.22). Catalysed by alpha-galactosidase: K9M52_07710, K9M52_07720, K9M52_09480, K9M52_12140, K9M52_12145.
Stachyose => D-Galactose + Raffinose. Stachyose + H2O <=> Raffinose + D-Galactose (R03634, EC 3.2.1.22). Catalysed by alpha-galactosidase: K9M52_07710, K9M52_07720, K9M52_09480, K9M52_12140, K9M52_12145.
D-Gal alpha 1->6D-Gal alpha 1->6D-Glucose => Melibiose + D-Galactose. D-Gal alpha 1->6D-Gal alpha 1->6D-Glucose + H2O <=> D-Galactose + Melibiose (R05549, EC 3.2.1.22). Catalysed by alpha-galactosidase: K9M52_07710, K9M52_07720, K9M52_09480, K9M52_12140, K9M52_12145.
D-Glucose 1-phosphate <=> alpha-D-Glucose 6-phosphate (R00959, EC 5.4.2.2). Catalysed by phosphoglucomutase: K9M52_14105.
3-beta-D-Galactosyl-sn-glycerol <=> Glycerol + D-Galactose. 3-beta-D-Galactosyl-sn-glycerol + H2O <=> D-Galactose + Glycerol (R01104, EC 3.2.1.22). Catalysed by alpha-galactosidase: K9M52_07710, K9M52_07720, K9M52_09480, K9M52_12140, K9M52_12145.
Epimelibiose <=> D-Mannose + D-Galactose. Epimelibiose + H2O <=> D-Mannose + D-Galactose (R01329, EC 3.2.1.22). Catalysed by alpha-galactosidase: K9M52_07710, K9M52_07720, K9M52_09480, K9M52_12140, K9M52_12145.
Melibiitol <=> D-Sorbitol + D-Galactose. Melibiitol + H2O <=> D-Sorbitol + D-Galactose (R02926, EC 3.2.1.22). Catalysed by alpha-galactosidase: K9M52_07710, K9M52_07720, K9M52_09480, K9M52_12140, K9M52_12145.

Compounds on the reference map, across all species:
UDP-glucose; D-Glucose; UDP-alpha-D-galactose; D-Fructose 6-phosphate; Sucrose; D-Fructose; D-Glucose 1-phosphate; Glycerone phosphate; Glycerol; D-Glyceraldehyde 3-phosphate; D-Galactose; myo-Inositol; D-Mannose; Lactose; alpha-D-Glucose; alpha-D-Galactose 1-phosphate; Raffinose; D-Glyceraldehyde; alpha-D-Glucose 6-phosphate; D-Sorbitol; D-Tagatose; D-Galactonate; alpha-D-Galactose; D-Tagatose 6-phosphate; D-Galactose 6-phosphate; N-Acetyl-D-galactosamine; 2-Dehydro-3-deoxy-D-galactonate; alpha-D-Galactosyl-(1->3)-1D-myo-inositol; 2-Dehydro-3-deoxy-6-phospho-D-galactonate; Stachyose; Galactitol; D-Galactosamine; D-Galactono-1,5-lactone; D-Galactono-1,4-lactone; UDP-alpha-D-galactofuranose; D-Tagatose 1,6-bisphosphate; Lactose 6'-phosphate; Melibiitol; Epimelibiose; 3-beta-D-Galactosyl-sn-glycerol; Melibiose; D-Gal alpha 1->6D-Gal alpha 1->6D-Glucose; Galactan; Galactitol 1-phosphate; N-Acetyl-D-galactosamine 6-phosphate; D-Galactosamine 6-phosphate

The pathway described above: Galactose metabolism - Arachidicoccus terrestris
KEGG pathway atee00052
Class: Metabolism > Carbohydrate metabolism

Related pathways:
Glycolysis / Gluconeogenesis; Pentose phosphate pathway; Pentose and glucuronate interconversions; Fructose and mannose metabolism; Amino sugar and nucleotide sugar metabolism
